A KEGG organism pathway
Organism: Stereum hirsutum (Eukaryotes > Fungi > Basidiomycetes > Agaricomycetes)
Genes are placed on KEGG's reference pathway by orthology. The organism may not use every step.

Reaction sequence 1
(1) Acetyl-CoA + Oxaloacetate <=> Citrate. Citrate + CoA <=> Acetyl-CoA + H2O + Oxaloacetate (R00351, EC 2.3.3.1, 2.3.3.5). Catalysed by citrate synthase: STEHIDRAFT_127912, STEHIDRAFT_72555, STEHIDRAFT_166375.
(2) Citrate <=> cis-Aconitate. Citrate <=> cis-Aconitate + H2O (R01325, EC 4.2.1.3). Catalysed by aconitate hydratase: STEHIDRAFT_68582.
(3) cis-Aconitate <=> Isocitrate. Isocitrate <=> cis-Aconitate + H2O (R01900, EC 4.2.1.3). Catalysed by aconitate hydratase: STEHIDRAFT_68582.
(4) Isocitrate => Glyoxylate. Isocitrate <=> Succinate + Glyoxylate (R00479, EC 4.1.3.1). Catalysed by isocitrate/methylisocitrate lyase: STEHIDRAFT_74721, STEHIDRAFT_86057.
(5) Acetyl-CoA + Glyoxylate <=> (S)-Malate. (S)-Malate + CoA <=> Acetyl-CoA + H2O + Glyoxylate (R00472, EC 2.3.3.9). Catalysed by malate synthase: STEHIDRAFT_149177.
(6) (S)-Malate <=> Oxaloacetate. (S)-Malate + NAD+ <=> Oxaloacetate + NADH + H+ (R00342, EC 1.1.1.37). Catalysed by malate dehydrogenase: STEHIDRAFT_61502, STEHIDRAFT_80780.

Reaction sequence 2 (genes listed for only part of it)
(1) D-Ribulose 1,5-bisphosphate => 2-Phosphoglycolate + 3-Phospho-D-glycerate. Reaction R03140. No gene is listed for this step.
(2) 2-Phosphoglycolate => Glycolate. Reaction R01334. No gene is listed for this step.
(3) Glycolate + Oxygen <=> Glyoxylate + Hydrogen peroxide. Reaction R00475. No gene is listed for this step.
(4) Hydrogen peroxide => Oxygen. 2 Hydrogen peroxide <=> Oxygen + 2 H2O (R00009, EC 1.11.1.6). Catalysed by catalase: STEHIDRAFT_101736, STEHIDRAFT_148665, STEHIDRAFT_80711.
(5) From the product of step 3: Glyoxylate + L-Glutamate => 2-Oxoglutarate + Glycine. Glycine + 2-Oxoglutarate <=> Glyoxylate + L-Glutamate (R00372, EC 2.6.1.44). Catalysed by alanine-glyoxylate transaminase / serine-glyoxylate transaminase / serine-pyruvate transaminase: STEHIDRAFT_126002.
  Alternative to step 5: Glyoxylate => Glycine. L-Alanine + Glyoxylate <=> Pyruvate + Glycine (R00369, EC 2.6.1.44). Catalysed by alanine-glyoxylate transaminase / serine-glyoxylate transaminase / serine-pyruvate transaminase: STEHIDRAFT_126002.
(6) Glycine => L-Serine. 5,10-Methylenetetrahydrofolate + Glycine + H2O <=> Tetrahydrofolate + L-Serine (R00945, EC 2.1.2.1). Catalysed by glycine hydroxymethyltransferase: STEHIDRAFT_171606.
(7) L-Serine + Glyoxylate <=> Hydroxypyruvate + Glycine (R00588, EC 2.6.1.45). Catalysed by alanine-glyoxylate transaminase / serine-glyoxylate transaminase / serine-pyruvate transaminase: STEHIDRAFT_126002.
(8) Hydroxypyruvate => D-Glycerate. D-Glycerate + NAD+ <=> Hydroxypyruvate + NADH + H+ (R01388, EC 1.1.1.26, 1.1.1.81). Catalysed by glyoxylate reductase: STEHIDRAFT_122939, STEHIDRAFT_99998; glyoxylate/hydroxypyruvate reductase: STEHIDRAFT_161329, STEHIDRAFT_85329. Alternatively: D-Glycerate + NADP+ <=> Hydroxypyruvate + NADPH + H+ (R01392, EC 1.1.1.79, 1.1.1.81). Catalysed by glyoxylate/hydroxypyruvate reductase: STEHIDRAFT_161329, STEHIDRAFT_85329.
(9) D-Glycerate => 3-Phospho-D-glycerate. ATP + D-Glycerate <=> ADP + 3-Phospho-D-glycerate (R01514, EC 2.7.1.31). Catalysed by D-glycerate 3-kinase: STEHIDRAFT_100010.
(10) From the product of step 7: Glycine => Ammonia. Glycine + Tetrahydrofolate + NAD+ <=> 5,10-Methylenetetrahydrofolate + Ammonia + CO2 + NADH + H+ (R01221, EC 1.4.1.27). Catalysed by glycine cleavage system P protein (glycine dehydrogenase): STEHIDRAFT_117285; dihydrolipoyl dehydrogenase: STEHIDRAFT_87609; glycine cleavage system T protein (aminomethyltransferase): STEHIDRAFT_151016; glycine cleavage system H protein: STEHIDRAFT_165153.

Further reactions
  Acetyl-CoA => Acetoacetyl-CoA. 2 Acetyl-CoA <=> CoA + Acetoacetyl-CoA (R00238, EC 2.3.1.9). Catalysed by acetyl-CoA C-acetyltransferase: STEHIDRAFT_120469.
  Formate <=> CO2. Formate + NAD+ <=> H+ + CO2 + NADH (R00519, EC 1.17.1.9). Catalysed by formate dehydrogenase: STEHIDRAFT_150221, STEHIDRAFT_81660.
  Oxalate => Oxalyl-CoA. ATP + Oxalate + CoA <=> AMP + Diphosphate + Oxalyl-CoA (R01558, EC 6.2.1.8). Catalysed by oxalate---CoA ligase: STEHIDRAFT_133320.
  Glycolate <=> Glyoxylate. Glycolate + NADP+ <=> Glyoxylate + NADPH + H+ (R00465, EC 1.1.1.79). Catalysed by glyoxylate/hydroxypyruvate reductase: STEHIDRAFT_161329, STEHIDRAFT_85329.
  Glycolate <=> Glyoxylate. Glycolate + NAD+ <=> Glyoxylate + NADH + H+ (R00717, EC 1.1.1.26). Catalysed by glyoxylate reductase: STEHIDRAFT_122939, STEHIDRAFT_99998.
  L-Glutamate => L-Glutamine. ATP + L-Glutamate + Ammonia <=> ADP + Orthophosphate + L-Glutamine (R00253, EC 6.3.1.2). Catalysed by glutamine synthetase: STEHIDRAFT_155462, STEHIDRAFT_51748.
  Acetate => Acetyl-CoA. ATP + Acetate + CoA <=> AMP + Diphosphate + Acetyl-CoA (R00235, EC 6.2.1.1). Catalysed by acetyl-CoA synthetase: STEHIDRAFT_78016.
  4-Hydroxy-2-oxoglutarate <=> Pyruvate + Glyoxylate (R00470, EC 4.1.3.16). Catalysed by 4-hydroxy-2-oxoglutarate aldolase: STEHIDRAFT_119341, STEHIDRAFT_49383.
  N-Formylderivatives => Formate. Formamide + H2O <=> Formate + Ammonia (R00524, EC 3.5.1.49). Catalysed by formamidase: STEHIDRAFT_49026.

This pathway is Glyoxylate and dicarboxylate metabolism - Stereum hirsutum.
KEGG pathway shs00630
Class: Metabolism > Carbohydrate metabolism

Modules complete in this genome
  Glyoxylate cycle (M00012)
  Glycine cleavage system (M00621)
